Organism: Tripterygium wilfordii
Source: MapMan bin assignment (PLAZA 5.0)

Genes assigned to this bin (1):
- TWI53G0088

MapMan bin: RNA processing > pre-mRNA splicing > spliceosome assembly and disassembly > RNA helicase activities > RNA helicase (Prp22)
Identifier: 16.2.7.1.7
Parent bin: RNA processing > pre-mRNA splicing > spliceosome assembly and disassembly > RNA helicase activities
